A KEGG organism pathway
Organism: Drosophila erecta (Eukaryotes > Animals > Insects > Diptera)
The steps and any description are KEGG's general ones. This genome's genes are matched to them by orthology.

## Reactions
  Phenylpyruvate <=> L-Phenylalanine. L-Phenylalanine + 2-Oxoglutarate <=> Phenylpyruvate + L-Glutamate (R00694, EC 2.6.1.1, 2.6.1.5). Catalysed by tyrosine aminotransferase: Tat (6550581); aspartate aminotransferase, cytoplasmic: Got1 (6548929); aspartate aminotransferase, mitochondrial: Got2 (6541450).
  3-(4-Hydroxyphenyl)pyruvate <=> L-Tyrosine. L-Tyrosine + 2-Oxoglutarate <=> 3-(4-Hydroxyphenyl)pyruvate + L-Glutamate (R00734, EC 2.6.1.1, 2.6.1.5). Catalysed by tyrosine aminotransferase: Tat; aspartate aminotransferase, cytoplasmic: Got1; aspartate aminotransferase, mitochondrial: Got2.
  L-Phenylalanine => L-Tyrosine. Tetrahydrobiopterin + L-Phenylalanine + Oxygen <=> Dihydrobiopterin + L-Tyrosine + H2O (R01795, EC 1.14.16.1). Catalysed by phenylalanine-4-hydroxylase: 6543832.

The pathway described above: Phenylalanine, tyrosine and tryptophan biosynthesis - Drosophila erecta
KEGG pathway der00400
Class: Metabolism > Amino acid metabolism
